# RNA processing > organelle machinery > ribonuclease activities > polynucleotide phosphorylase (PNP)

Organism: Carpinus fangiana
Source: MapMan bin assignment (PLAZA 5.0)

Genes assigned to this bin (2):
- Cfa007400
- Cfa017714

Identifier: 16.11.1.1
Parent bin: RNA processing > organelle machinery > ribonuclease activities
